RNA processing > RNA export > TREX/THO ribonucleoparticle (RNP) trafficking complex
Oryza sativa Japonica Group, MapMan bin assignment (MapMan store resource 541)

Identifier: 16.3.2
Parent bin: RNA processing > RNA export
Child terms with annotated genes: RNA processing > RNA export > TREX/THO ribonucleoparticle (RNP) trafficking complex > THO subcomplex (7); RNA processing > RNA export > TREX/THO ribonucleoparticle (RNP) trafficking complex > mRNA export adaptor activities (7); RNA processing > RNA export > TREX/THO ribonucleoparticle (RNP) trafficking complex > helicase (UAP56) (2); RNA processing > RNA export > TREX/THO ribonucleoparticle (RNP) trafficking complex > regulatory protein (MOS11) of helicase activity (1); RNA processing > RNA export > TREX/THO ribonucleoparticle (RNP) trafficking complex > regulatory protein (SDE5) (2); RNA processing > RNA export > TREX/THO ribonucleoparticle (RNP) trafficking complex > regulatory protein (ZC11A) of mRNA export (3)

RNA processing > RNA export > TREX/THO ribonucleoparticle (RNP) trafficking complex > THO subcomplex (7):
LOC4324336 LOC4330841 LOC4331353 LOC4339657 LOC4344717 LOC4346657 LOC4346861

RNA processing > RNA export > TREX/THO ribonucleoparticle (RNP) trafficking complex > mRNA export adaptor activities (7):
- LOC4332426 (THO complex subunit 4A)
- LOC4340675 (THO complex subunit 4D)
- LOC4342793 (THO complex subunit 4A)
- LOC4345412 (uncharacterized LOC4345412)
- LOC4345621 (THO complex subunit 4D)
- LOC4349526 (THO complex subunit 4A)
- LOC4351236 (THO complex subunit 4A)

RNA processing > RNA export > TREX/THO ribonucleoparticle (RNP) trafficking complex > helicase (UAP56) (2):
- AIP1 (DEAD-box ATP-dependent RNA helicase 56-like)
- AIP2 (DEAD-box ATP-dependent RNA helicase 15-like)

RNA processing > RNA export > TREX/THO ribonucleoparticle (RNP) trafficking complex > regulatory protein (MOS11) of helicase activity (1):
LOC4332457

RNA processing > RNA export > TREX/THO ribonucleoparticle (RNP) trafficking complex > regulatory protein (SDE5) (2):
- LOC4326736 (SMR domain-containing protein At5g58720)
- LOC4330105 (putative nuclear RNA export factor SDE5)

RNA processing > RNA export > TREX/THO ribonucleoparticle (RNP) trafficking complex > regulatory protein (ZC11A) of mRNA export (3):
LOC4331248 LOC4337362 LOC4337959
